A KEGG organism pathway
Organism: Thiomicrospira cyclica (Prokaryotes > Bacteria > other Gammaproteobacteria > Thiomicrospira)
Genes are placed on KEGG's reference pathway by orthology. The organism may not use every step.

Reaction sequence 1 (genes listed for only part of it)
Step 1: Chorismate <=> 4-Hydroxybenzoate. 4-Hydroxybenzoate + Pyruvate <=> Chorismate (R01302, EC 4.1.3.40). Catalysed by chorismate lyase: Thicy_0041.
Step 2: 4-Hydroxybenzoate + all-trans-Polyprenyl diphosphate => 4-Hydroxy-3-polyprenylbenzoate. all-trans-Polyprenyl diphosphate + 4-Hydroxybenzoate <=> 4-Hydroxy-3-polyprenylbenzoate + Diphosphate (R05000, EC 2.5.1.39). Catalysed by 4-hydroxybenzoate polyprenyltransferase: Thicy_1603.
Step 3: 4-Hydroxy-3-polyprenylbenzoate => 2-Polyprenylphenol. Reaction R04985. No gene is listed for this step.
Step 4: 2-Polyprenylphenol => 2-Polyprenyl-6-hydroxyphenol. 2-Polyprenylphenol + NADPH + H+ + Oxygen <=> 2-Polyprenyl-6-hydroxyphenol + NADP+ + H2O (R08768, EC 1.14.13.240). Catalysed by 2-polyprenylphenol 6-hydroxylase: Thicy_1156.
Step 5: 2-Polyprenyl-6-hydroxyphenol => 2-Polyprenyl-6-methoxyphenol. 2-Polyprenyl-6-hydroxyphenol + S-Adenosyl-L-methionine <=> 2-Polyprenyl-6-methoxyphenol + S-Adenosyl-L-homocysteine (R08769, EC 2.1.1.222). Catalysed by 2-polyprenyl-6-hydroxyphenyl methylase / 3-demethylubiquinone-9 3-methyltransferase: Thicy_0821.
Step 6: 2-Polyprenyl-6-methoxyphenol => 2-Methoxy-6-all-trans-polyprenyl-1,4-benzoquinol. 2-Polyprenyl-6-methoxyphenol + Oxygen <=> 2-Methoxy-6-all-trans-polyprenyl-1,4-benzoquinol + H2O (R12658, EC 1.14.13.-). Catalysed by 2-octaprenyl-6-methoxyphenol hydroxylase: Thicy_1157.
Step 7: 2-Methoxy-6-all-trans-polyprenyl-1,4-benzoquinol => 5-Methoxy-2-methyl-3-(all-trans-polyprenyl)benzene-1,4-diol. S-Adenosyl-L-methionine + 2-Methoxy-6-all-trans-polyprenyl-1,4-benzoquinol <=> S-Adenosyl-L-homocysteine + 5-Methoxy-2-methyl-3-(all-trans-polyprenyl)benzene-1,4-diol (R09737, EC 2.1.1.201). Catalysed by demethylmenaquinone methyltransferase / 2-methoxy-6-polyprenyl-1,4-benzoquinol methylase: Thicy_0365.
Step 8: 5-Methoxy-2-methyl-3-(all-trans-polyprenyl)benzene-1,4-diol => 3-Demethylubiquinol. Reaction R12067. No gene is listed for this step.
Step 9: 3-Demethylubiquinol => Ubiquinol. S-Adenosyl-L-methionine + 3-Demethylubiquinol <=> S-Adenosyl-L-homocysteine + Ubiquinol (R12657, EC 2.1.1.64). Catalysed by 2-polyprenyl-6-hydroxyphenyl methylase / 3-demethylubiquinone-9 3-methyltransferase: Thicy_0821.

Further reactions
1,4-Dihydroxy-2-naphthoate + all-trans-Polyprenyl diphosphate => Demethylmenaquinol. all-trans-Polyprenyl diphosphate + 1,4-Dihydroxy-2-naphthoate <=> Demethylmenaquinol + Diphosphate + CO2 (R10757, EC 2.5.1.74). Catalysed by 1,4-dihydroxy-2-naphthoate polyprenyltransferase: Thicy_0747.
Demethylmenaquinol => Menaquinol. Demethylmenaquinol + S-Adenosyl-L-methionine <=> Menaquinol + S-Adenosyl-L-homocysteine (R09736, EC 2.1.1.163). Catalysed by demethylmenaquinone methyltransferase / 2-methoxy-6-polyprenyl-1,4-benzoquinol methylase: Thicy_0365.
2-Polyprenyl-6-methoxyphenol + Oxygen <=> 2-Polyprenyl-6-methoxy-1,4-benzoquinone + H2O (R08773, EC 1.14.13.-). Catalysed by 2-octaprenyl-6-methoxyphenol hydroxylase: Thicy_1157.
2-Polyprenyl-6-methoxy-1,4-benzoquinone + S-Adenosyl-L-methionine <=> 2-Polyprenyl-3-methyl-6-methoxy-1,4-benzoquinone + S-Adenosyl-L-homocysteine (R08774). Catalysed by demethylmenaquinone methyltransferase / 2-methoxy-6-polyprenyl-1,4-benzoquinol methylase: Thicy_0365.

Name of this pathway: Ubiquinone and other terpenoid-quinone biosynthesis - Thiomicrospira cyclica
KEGG pathway tcy00130
Class: Metabolism > Metabolism of cofactors and vitamins
